MapMan bin: Multi-process regulation > Rop-GTPase regulatory system
Species: Triticum turgidum
Database: MapMan bin assignment (PLAZA 5.0)
Identifier: 27.4
Parent bin: Multi-process regulation
Child terms with annotated genes: Multi-process regulation > Rop-GTPase regulatory system > small GTPase (ROP) (11); Multi-process regulation > Rop-GTPase regulatory system > ROP-activating protein (RopGAP) (18); Multi-process regulation > Rop-GTPase regulatory system > RopGEF guanine nucleotide exchange factor activities (26); Multi-process regulation > Rop-GTPase regulatory system > guanine nucleotide dissociation inhibitor (RopGDI) (6); Multi-process regulation > Rop-GTPase regulatory system > ROP GTPase effector activities (33); Multi-process regulation > Rop-GTPase regulatory system > GTPase interactive protein kinase (NCRK) (2); Multi-process regulation > Rop-GTPase regulatory system > GTPase interactive protein kinase (RBK/RRK) (10)

Multi-process regulation > Rop-GTPase regulatory system > small GTPase (ROP) (11):
TRITD1Av1G191350 TRITD1Av1G194550 TRITD1Bv1G180630 TRITD1Bv1G185300 TRITD3Bv1G070050 TRITD6Av1G017270 TRITD6Av1G190070 TRITD6Bv1G024580 TRITD6Bv1G180360 TRITD7Av1G063580 TRITD7Bv1G040290

Multi-process regulation > Rop-GTPase regulatory system > ROP-activating protein (RopGAP) (18):
TRITD2Av1G014980, TRITD2Av1G037170, TRITD2Av1G234710, TRITD2Bv1G019800, TRITD2Bv1G048050, TRITD2Bv1G196890, TRITD3Bv1G275000, TRITD4Av1G037280, TRITD4Av1G150820, TRITD4Bv1G047780, TRITD4Bv1G092110, TRITD4Bv1G133190, TRITD5Av1G054120, TRITD5Av1G096780, TRITD5Bv1G049110, TRITD5Bv1G078520, TRITD6Av1G165060, TRITD6Bv1G150470

Multi-process regulation > Rop-GTPase regulatory system > RopGEF guanine nucleotide exchange factor activities (26):
TRITD1Av1G134940, TRITD1Av1G174500, TRITD1Av1G212920, TRITD1Bv1G129060, TRITD1Bv1G160310, TRITD1Bv1G210800, TRITD2Av1G139550, TRITD2Av1G240770, TRITD2Bv1G120890, TRITD2Bv1G201820, TRITD3Av1G191850, TRITD3Av1G226410, TRITD3Bv1G160600, TRITD3Bv1G174490, TRITD4Av1G067680, TRITD4Av1G201170, TRITD4Bv1G005010, TRITD4Bv1G108240, TRITD5Av1G188290, TRITD5Bv1G178590, TRITD6Av1G104310, TRITD6Av1G171440, TRITD6Av1G222950, TRITD6Bv1G101490, TRITD6Bv1G158440,
TRITD6Bv1G223210

Multi-process regulation > Rop-GTPase regulatory system > guanine nucleotide dissociation inhibitor (RopGDI) (6):
TRITD1Av1G231340, TRITD1Bv1G229080, TRITD3Av1G240200, TRITD3Bv1G230790, TRITD6Av1G177580, TRITD6Bv1G165950

Multi-process regulation > Rop-GTPase regulatory system > ROP GTPase effector activities (33):
TRITD3Av1G243250, TRITD4Av1G214770, TRITD2Av1G276700, TRITD2Bv1G104770, TRITD4Av1G006150, TRITD4Av1G041930, TRITD1Av1G018720, TRITD5Av1G037190, TRITD2Bv1G074150, TRITD4Av1G214810, TRITD2Av1G263180, TRITD3Av1G214880, TRITD2Bv1G225590, TRITD3Bv1G173360, TRITD3Bv1G175510, TRITD5Bv1G245740, TRITD5Bv1G245730, TRITD4Av1G177760, TRITD2Bv1G240750, TRITD3Bv1G199490, TRITD3Bv1G234150, TRITD5Bv1G034330, TRITD2Av1G069290, TRITD3Av1G193190, TRITD6Bv1G058850,
TRITD4Bv1G167730, TRITD6Av1G045910, TRITD4Bv1G026260, TRITD1Bv1G185470, TRITD2Av1G120870, TRITD1Av1G067540, TRITD1Bv1G078070, TRITD3Av1G190620

Multi-process regulation > Rop-GTPase regulatory system > GTPase interactive protein kinase (NCRK) (2):
TRITD6Av1G005420, TRITD6Bv1G007700

Multi-process regulation > Rop-GTPase regulatory system > GTPase interactive protein kinase (RBK/RRK) (10):
TRITD2Av1G272960, TRITD2Bv1G236070, TRITD4Av1G088080, TRITD7Av1G232940, TRITD7Av1G254430, TRITD7Av1G261740, TRITD7Bv1G147750, TRITD7Bv1G182340, TRITD7Bv1G204290, TRITD7Bv1G211940
